Organism: Allobranchiibius GilTou73, genome GCF_021391335.1 (Actinomycetota); 10 of 18 orthologous groups of one pathway present.

- Pgi, Glucose-6-phosphate isomerase (COG0166; EC 5.3.1.9): LVQ62_RS12020 (WP_233761873.1, 548 aa)
- PfkA, 6-phosphofructokinase, ATP- or PPi-dependent (COG0205; EC 2.7.1.11;EC 2.7.1.90): LVQ62_RS04835 (WP_179483815.1, 340 aa)
- RbsK, 6-phosphofructokinase, ribokinase family (COG0524; EC 2.7.1.11): LVQ62_RS05535 (WP_233766186.1, 272 aa), LVQ62_RS07525 (WP_233767069.1, 313 aa), LVQ62_RS10425 (WP_233761433.1, 328 aa)
- Fba, Fructose bisphosphate aldolase, class II (COG0191; EC 4.1.2.13): LVQ62_RS05805 (WP_179483080.1, 341 aa), LVQ62_RS06120 (WP_233766520.1, 286 aa)
- TpiA, Triosephosphate isomerase (COG0149; EC 5.3.1.1): LVQ62_RS02140 (WP_255696490.1, 262 aa), LVQ62_RS11980 (WP_233761861.1, 267 aa)
- GapA, Glyceraldehyde-3-phosphate dehydrogenase (COG0057; EC 1.2.1.12): LVQ62_RS11970 (WP_179480926.1, 331 aa)
- Pgk, 3-phosphoglycerate kinase (COG0126; EC 2.7.2.3): LVQ62_RS11975 (WP_233761859.1, 399 aa)
- GpmA, Phosphoglycerate mutase, BPG-dependent (COG0588; EC 5.4.2.11): LVQ62_RS06265 (WP_233766597.1, 247 aa)
- Eno, Enolase (COG0148; EC 4.2.1.11): LVQ62_RS00090 (WP_208051425.1, 426 aa)
- PykF, Pyruvate kinase (COG0469; EC 2.7.1.40): LVQ62_RS13325 (WP_233762281.1, 490 aa)
Not found in this genome: Glk (COG0837), Hxk (COG5026), OxdD (COG2140), Pfk2 (COG4809), Fba1 (COG3588), FbaB (COG1830), GpmI (COG0696), ApgM (COG3635)

Pathway or system: Glycolysis.
